Multi-process regulation > calcium-dependent signalling > SnRK2-interacting calcium sensor activities > SCS-clade calcium sensor
Phyllostachys edulis, MapMan bin assignment (PLAZA 5.0)

Identifier: 27.7.3.1
Parent bin: Multi-process regulation > calcium-dependent signalling > SnRK2-interacting calcium sensor activities

Genes assigned to this bin (6):
- PH02Gene14118
- PH02Gene25687
- PH02Gene32716
- PH02Gene40608
- PH02Gene46486
- PH02Gene46899
